Pathway: Methane metabolism - Nitrosomonas communis
KEGG pathway nco00680
Organism: Nitrosomonas communis (Prokaryotes > Bacteria > Betaproteobacteria > Nitrosomonas)
Derived from the reference map by orthology, which does not show that the pathway is active here.
Class: Metabolism > Energy metabolism

Methane is metabolized principally by methanotrophs and methanogens in the global carbon cycle. Methanotrophs consume methane as the only source of carbon, while methanogens produce methane as a metabolic byproduct. Methylotrophs, which are microorganisms that can obtain energy for growth by oxidizing one-carbon compounds, such as methanol and methane, are situated between methanotrophs and methanogens. Methanogens can obtain energy for growth by converting a limited number of substrates to methane under anaerobic conditions. Three types of methanogenic pathways are known: CO2 to methane, methanol to methane, and acetate to methane. Methanogens use 2-mercaptoethanesulfonate (CoM; coenzyme M) as the terminal methyl carrier in methanogenesis and have four enzymes for CoM biosynthesis. Coenzyme B-Coenzyme M heterodisulfide reductase (Hdr), requiring for the final reaction steps of methanogenic pathway, is divided into two types: cytoplasmic HdrABC in most methanogens and membrane-bound HdrED in Methanosarcina species. In methanotrophs and methyltrophs methane is oxidized to form formaldehyde, which is at the diverging point for further oxidation to CO2 for energy source and assimilation for biosynthesis. There are three pathways that convert formaldehyde to C2 or C3 compounds: serine pathway, ribulose monophosphate pathway, and xylulose monophosphate pathway. The first two pathways are found in prokaryotes and the third is found in yeast. As a special case of methylotrophs, various amines can be used as carbon sources in trimethylamine metabolism.

Formaldehyde assimilation, serine pathway (module M00346, complete in this genome)
Step 1: Glycine => L-Serine. 5,10-Methylenetetrahydrofolate + Glycine + H2O <=> Tetrahydrofolate + L-Serine (R00945, EC 2.1.2.1). Catalysed by glycine hydroxymethyltransferase: glyA (AAW31_16175).
Step 2: L-Serine => Hydroxypyruvate. L-Serine + Glyoxylate <=> Hydroxypyruvate + Glycine (R00588, EC 2.6.1.45). Catalysed by alanine-glyoxylate transaminase / serine-glyoxylate transaminase / serine-pyruvate transaminase: AAW31_05070.
Step 3: Hydroxypyruvate => D-Glycerate. D-Glycerate + NAD+ <=> Hydroxypyruvate + NADH + H+ (R01388, EC 1.1.1.29). Catalysed by glycerate dehydrogenase: AAW31_13000.
Step 4: D-Glycerate => 2-Phospho-D-glycerate. D-Glycerate + ATP <=> 2-Phospho-D-glycerate + ADP (R08572, EC 2.7.1.165). Catalysed by glycerate 2-kinase: AAW31_00520.
Step 5: 2-Phospho-D-glycerate <=> Phosphoenolpyruvate. 2-Phospho-D-glycerate <=> Phosphoenolpyruvate + H2O (R00658, EC 4.2.1.11). Catalysed by enolase 1/2/3: eno (AAW31_02750).
Step 6: Phosphoenolpyruvate => Oxaloacetate. Orthophosphate + Oxaloacetate <=> H2O + Phosphoenolpyruvate + CO2 (R00345, EC 4.1.1.31). Catalysed by phosphoenolpyruvate carboxylase: AAW31_09190.
Step 7: Oxaloacetate => (S)-Malate. (S)-Malate + NAD+ <=> Oxaloacetate + NADH + H+ (R00342, EC 1.1.1.37). Catalysed by malate dehydrogenase: AAW31_11350.
Step 8: (S)-Malate => L-Malyl-CoA. ATP + (S)-Malate + CoA <=> ADP + Orthophosphate + L-Malyl-CoA (R01256, EC 6.2.1.9). Catalysed by malate-CoA ligase subunit alpha: AAW31_08295; malate-CoA ligase subunit beta: sucC (AAW31_08290).
Step 9: L-Malyl-CoA => Glyoxylate. L-Malyl-CoA <=> Acetyl-CoA + Glyoxylate (R00473, EC 4.1.3.24). Catalysed by malyl-CoA/(S)-citramalyl-CoA lyase: AAW31_08285.
Step 10: Glyoxylate => Glycine. Reaction R00588 (AAW31_05070), as in step 2 of module M00346.

Serine biosynthesis, glycerate-3P => serine (module M00020, complete in this genome)
Step 1: 3-Phospho-D-glycerate => 3-Phosphonooxypyruvate. 3-Phospho-D-glycerate + NAD+ <=> 3-Phosphonooxypyruvate + NADH + H+ (R01513, EC 1.1.1.95). Catalysed by D-3-phosphoglycerate dehydrogenase / 2-oxoglutarate reductase: AAW31_15915, AAW31_16755.
Step 2: 3-Phosphonooxypyruvate => O-Phospho-L-serine. O-Phospho-L-serine + 2-Oxoglutarate <=> 3-Phosphonooxypyruvate + L-Glutamate (R04173, EC 2.6.1.52). Catalysed by phosphoserine aminotransferase: AAW31_16750.
Step 3: O-Phospho-L-serine => L-Serine. O-Phospho-L-serine + H2O <=> L-Serine + Orthophosphate (R00582, EC 3.1.3.3). Catalysed by phosphoserine phosphatase: AAW31_17720.

Formaldehyde assimilation, ribulose monophosphate pathway (module M00345, partly present)
Step 1: D-Ribulose 5-phosphate + Formaldehyde => D-arabino-Hex-3-ulose 6-phosphate. Reaction R05338. No gene is listed for this step.
Step 2: D-arabino-Hex-3-ulose 6-phosphate => D-Fructose 6-phosphate. Reaction R05339. No gene is listed for this step.
Step 3: D-Fructose 6-phosphate => D-Fructose 1,6-bisphosphate. ATP + D-Fructose 6-phosphate <=> ADP + D-Fructose 1,6-bisphosphate (R00756, EC 2.7.1.11). Catalysed by ATP-dependent phosphofructokinase / diphosphate-dependent phosphofructokinase: AAW31_07680.
Step 4: D-Fructose 1,6-bisphosphate <=> D-Glyceraldehyde 3-phosphate. D-Fructose 1,6-bisphosphate <=> Glycerone phosphate + D-Glyceraldehyde 3-phosphate (R01068, EC 4.1.2.13). Catalysed by fructose-bisphosphate aldolase, class II: AAW31_06745, AAW31_12030; fructose-bisphosphate aldolase, class I: AAW31_12290.

Further reactions
- Acetate <=> Acetyl phosphate. ATP + Acetate <=> ADP + Acetyl phosphate (R00315, EC 2.7.2.1). Catalysed by acetate kinase: AAW31_09390.
- Acetate <=> Acetyl-CoA. ATP + Acetate + CoA <=> AMP + Diphosphate + Acetyl-CoA (R00235, EC 6.2.1.1). Catalysed by acetyl-CoA synthetase: AAW31_15755.
- (2R)-3-Sulfolactate => 3-Sulfopyruvate. (2R)-3-Sulfolactate + NAD+ <=> 3-Sulfopyruvate + NADH + H+ (R07136, EC 1.1.1.37). Catalysed by malate dehydrogenase: AAW31_11350.
- Methane => Methanol. Methane + Hydroquinone + Oxygen <=> Methanol + Quinone + H2O (R09518, EC 1.14.18.3). Catalysed by methane/ammonia monooxygenase subunit B: AAW31_01080, AAW31_05375; methane/ammonia monooxygenase subunit C: AAW31_01090, AAW31_05385.
- L-Serine => 5,10-Methylenetetrahydromethanopterin. L-Serine + 5,6,7,8-Tetrahydromethanopterin <=> 5,10-Methylenetetrahydromethanopterin + Glycine + H2O (R09099, EC 2.1.2.1). Catalysed by glycine hydroxymethyltransferase: glyA.
- 2-Phospho-D-glycerate <=> 3-Phospho-D-glycerate (R01518, EC 5.4.2.11). Catalysed by 2,3-bisphosphoglycerate-dependent phosphoglycerate mutase: gpmA (AAW31_07520), gpmA (AAW31_08010).
- Pyruvate => Phosphoenolpyruvate. ATP + Pyruvate + H2O <=> AMP + Phosphoenolpyruvate + Orthophosphate (R00199, EC 2.7.9.2). Catalysed by pyruvate, water dikinase: AAW31_15130.
- S-(Hydroxymethyl)glutathione => S-Formylglutathione. S-(Hydroxymethyl)glutathione + NAD+ <=> S-Formylglutathione + NADH + H+ (R06983, EC 1.1.1.284). Catalysed by S-(hydroxymethyl)glutathione dehydrogenase / alcohol dehydrogenase: AAW31_04245, AAW31_13545.
- S-Formylglutathione => Formate. S-Formylglutathione + H2O <=> Formate + Glutathione (R00527, EC 3.1.2.12). Catalysed by S-formylglutathione hydrolase: AAW31_13550.

Modules complete in this genome
- Serine biosynthesis, glycerate-3P => serine (M00020)
- Formaldehyde assimilation, serine pathway (M00346)
